EMBL GEMs Solimonas flava DSM 18980, a genome-scale metabolic model of Solimonas flava DSM 18980: subsystems with one or two reactions
The model file names no subsystems; reactions are grouped by the subsystem or pathway that their identifiers have in BiGG, VMH, KEGG or MetaCyc, so a group may be only a fragment of its pathway.

Benzoate degradation
1. 3-oxoadipyl-CoA thiolase (3OXCOAT), EC 2.3.1.174
   Coenzyme A + 3-Oxoadipyl-CoA → Acetyl-CoA + Succinyl-CoA  (cytosol)
   Genes: WP_028006560.1 or WP_028008849.1

Aminosugars metabolism
1. Phosphoacetylglucosamine mutase (ACGAMPM), EC 5.4.2.3
   N-Acetyl-D-glucosamine 6-phosphate ⇌ N-Acetyl-D-glucosamine 1-phosphate  (cytosol)

Propanoate metabolism
1. Acetyl-CoA synthase (propionate) (ACS2), EC 6.2.1.17
   ATP + Coenzyme A + Propionate (n-C3:0) → AMP + Propanoyl-CoA + Diphosphate  (cytosol)
   Genes: WP_028007136.1 or WP_028007163.1 or WP_051278154.1
2. Propionyl-CoA carboxylase (PPCOAC), EC 6.4.1.3
   ATP + Bicarbonate + Propanoyl-CoA → ADP + H+ + (S)-Methylmalonyl-CoA + Phosphate  (cytosol)
   Genes: WP_043112202.1 or (WP_028007176.1 and WP_028007740.1)

Nucleotides and nucleic acids
1. Deoxycytidine kinase (ADADir), EC 2.7.1.145, 2.7.1.213, 2.7.1.74
   ATP + Deoxycytidine → ADP + DCMP + H+  (cytosol)
2. Uricase (URIC), EC 1.7.3.3
   2 H2O + O2 + Urate → Allantoin + CO2 + Hydrogen peroxide  (cytosol)
   Genes: WP_028007747.1

Nucleotide Metabolism
1. Adenylate kinase (Inorganic triphosphate) (ADK2), EC 2.7.4.3
   AMP + Inorganic triphosphate ⇌ ADP + Diphosphate  (cytosol)
   Genes: WP_026352992.1
2. 5-Methylcytosine aminohydrolase (MCSNAH), EC 3.5.4.1
   H+ + H2O + 5-Methylcytosine ⇌ Ammonium + Thymine  (cytosol)
   Genes: WP_028009318.1

Nucleotides
1. Adenylate kinase (d form) (ADKd)
   DAMP + DATP ⇌ 2 DADP  (cytosol)
   Genes: WP_026352992.1
2. Sulfate adenylyltransferase (SADT), EC 2.7.7.4
   ATP + H+ + Sulfate → Adenosine 5'-phosphosulfate + Diphosphate  (cytosol)
   Genes: WP_028006458.1

Purine synthesis
1. Adenosine kinase (ADNK3)
   Adenosine + GTP → AMP + GDP + H+  (cytosol)
   Genes: WP_028007901.1
2. Adenosine kinase (ADNK4)
   Adenosine + DGTP → AMP + DGDP + H+  (cytosol)
   Genes: WP_028007901.1

Thiamine metabolism
1. 4 amino 5 hydroxymethyl 2 methylpyrimidine synthetase (AHMMPS)
   5-amino-1-(5-phospho-D-ribosyl)imidazole + 2 H+ → 4-Amino-5-hydroxymethyl-2-methylpyrimidine + Glycolaldehyde + Phosphate  (cytosol)

Coenzymes and prosthetic groups
1. 4 amino 5 hydroxymethyl 2 methylpyrimidine synthetase (AHMMPS_1)
   5-amino-1-(5-phospho-D-ribosyl)imidazole + H2O → 4-Amino-5-hydroxymethyl-2-methylpyrimidine + Glycolaldehyde + 0.5 O2 + Phosphate  (cytosol)

IMP Biosynthesis
1. Phosphoribosylaminoimidazole carboxylase (AIRCr), EC 4.1.1.21
   5-amino-1-(5-phospho-D-ribosyl)imidazole + CO2 ⇌ 5-amino-1-(5-phospho-D-ribosyl)imidazole-4-carboxylate + H+  (cytosol)
   Genes: WP_028007410.1 and WP_051101772.1

Stickland Reaction
1. D-alanine transaminase (ALATA_D), EC 2.6.1.21
   2-Oxoglutarate + D-Alanine ⇌ D-Glutamate + Pyruvate  (cytosol)
   Genes: WP_028007802.1

Redox Metabolism
1. Aldehyde dehydrogenase  formaldehyde  NAD (ALDD1), EC 1.2.1.46
   Formaldehyde + H2O + Nicotinamide adenine dinucleotide → Formate + 2 H+ + Nicotinamide adenine dinucleotide - reduced  (cytosol)
   Genes: WP_028007029.1 or WP_028008287.1 or WP_028008413.1

Ubiquinone Biosynthesis
1. S-adenosylmethione:2-demthylmenaquinone methyltransferase (menaquinone 8) (AMMQT8)
   2-Demethylmenaquinone 8 + S-Adenosyl-L-methionine + H+ → S-Adenosyl-L-homocysteine + Menaquinol 8  (cytosol)
   Genes: WP_028008982.1

Alternate Carbon and Nitrogen source, Amines and Polyamines Metabolism
1. Betaine-aldehyde dehydrogenase (BETALDHy), EC 1.2.1.8
   Betaine aldehyde + H2O + Nicotinamide adenine dinucleotide phosphate → Glycine betaine + 2 H+ + Nicotinamide adenine dinucleotide phosphate - reduced  (cytosol)
   Genes: WP_043111829.1
2. CHOLINE-SULFATASE-RXN (CHOLSH), EC 3.1.6.6
   H2O + Choline sulfate → Choline + H+ + Sulfate  (cytosol)

Cellulose Metabolism
1. Cellobiose phosphorylase (CEPA), EC 2.4.1.20
   Phosphate + Cellobiose ⇌ D-Glucose 1-phosphate + D-Glucose  (cytosol)
   Genes: WP_028006480.1

Transport, ABC system
1. Choline sulfate ABC transporter (CHOLSabc)
   ATP [cytosol] + H2O [cytosol] + Choline sulfate [periplasm] → ADP [cytosol] + H+ [cytosol] + Phosphate [cytosol] + Choline sulfate [cytosol]
2. Urea transport via ABC system (periplasm) (UREAabcpp)
   ATP [cytosol] + H2O [cytosol] + Urea [periplasm] → ADP [cytosol] + H+ [cytosol] + Phosphate [cytosol] + Urea [cytosol]
   Genes: WP_028009383.1 and WP_028009384.1 and WP_028009385.1 and WP_028009386.1 and WP_043113163.1

Pyrimidine metabolism
1. DCTP deaminase (DCTPD2), EC 3.5.4.13
   CTP + H+ + H2O → Ammonium + UTP  (cytosol)
   Genes: WP_020651063.1
2. Pyruvate kinase(5) (PYK5), EC 2.7.1.40
   H+ + IDP + Phosphoenolpyruvate → ITP + Pyruvate  (cytosol)
   Genes: WP_084615928.1

Purine metabolism
1. Deoxyguanosine kinase (DGNSK), EC 2.7.1.113, 2.7.1.145, 2.7.1.74
   ATP + Deoxyguanosine → ADP + DGMP + H+  (cytosol)
2. Gnnuc (GNNUC), EC 3.2.2.8
   Guanosine + H2O → Guanine + D-Ribose  (cytosol)
   Genes: WP_043111804.1

4 hydroxyphenylacetate catabolism
1. 3 4 dihydroxyphenylacetate 2 3 dioxygenase (DHPDO), EC 1.13.11.15
   O2 + 3-4-Dihydroxyphenylacetate → H+ + 2-Hydroxy-5-carboxymethylmuconate-Semialdehyde  (cytosol)
2. 5 carboxy 2 oxohept 3 enedioate decarboxylation (OPTCCL)
   H+ + 5-Carboxy-2-oxohept-3-enedioate → CO2 + 2-Hydroxyhepta-2-4-dienedioate  (cytosol)
   Genes: WP_043112459.1

Pyrimidine catabolism
1. Dihydrouracil dehydrogenase (NADP) (DURAD), EC 1.3.1.2
   5,6-dihydrouracil + Nicotinamide adenine dinucleotide phosphate ⇌ H+ + Nicotinamide adenine dinucleotide phosphate - reduced + Uracil  (cytosol)
   Genes: WP_051278731.1

Fatty acid synthesis
1. Fatty acid biosynthesis (n-C20:0) (FASC200ACP)
   3 H+ + Malonyl-[acyl-carrier protein] + 2 Nicotinamide adenine dinucleotide phosphate - reduced + Octadecanoyl-ACP (n-C18:0ACP) → Acyl carrier protein + CO2 + H2O + 2 Nicotinamide adenine dinucleotide phosphate + Eicosanoyl-ACP (n-C20:0)  (cytosol)

Photosynthesis
1. Ferredoxin---NADP+ reductase (FNOR), EC 1.18.1.2
   H+ + Nicotinamide adenine dinucleotide phosphate + 2 Reduced ferredoxin ⇌ Nicotinamide adenine dinucleotide phosphate - reduced + 2 Oxidized ferredoxin  (cytosol)
2. Mehler reaction (MEHLER), EC 1.6.3.2
   H+ + Nicotinamide adenine dinucleotide phosphate - reduced + 0.5 O2 → H2O + Nicotinamide adenine dinucleotide phosphate  (cytosol)
   Genes: WP_028007036.1

Central Metabolism
1. Glycerol-3-phosphate dehydrogenase (FAD) (G3PD), EC 1.1.99.5
   Flavin adenine dinucleotide oxidized + Glycerol 3-phosphate → Dihydroxyacetone phosphate + Flavin adenine dinucleotide reduced  (cytosol)
   Genes: WP_028007627.1 or WP_028009348.1
2. 3-oxoacid CoA-transferase (Succinyl-CoA: acetoacetate) (OCOAT1), EC 2.8.3.5
   Acetoacetate + Succinyl-CoA → Acetoacetyl-CoA + Succinate  (cytosol)
   Genes: WP_028006536.1 or WP_028006537.1 or WP_028007311.1 or (WP_028006536.1 and WP_028006537.1)

Glyoxylate and dicarboxylate metabolism
1. Glyoxylate oxidase (GLXO1)
   Glyoxylate + H2O + Nicotinamide adenine dinucleotide → 2 H+ + Nicotinamide adenine dinucleotide - reduced + Oxalate  (cytosol)
   Genes: WP_028007029.1 or WP_028008413.1

Calvin cycle/Pentose phosphate pathway
1. Glyoxalase I; Ni-dependent (GLYOX_1), EC 4.4.1.5
   (R)-S-Lactoylglutathione ⇌ Reduced glutathione + Methylglyoxal  (cytosol)
   Genes: WP_028009154.1

Glutathione metabolism
1. Glutathione peridoxase (GTHPi), EC 1.11.1.9
   2 Reduced glutathione + Hydrogen peroxide → Oxidized glutathione + 2 H2O  (cytosol)
   Genes: WP_028008008.1
2. 5-Oxoproline amidohydrolase (ATP-hydrolysing) (ir) (OPAH), EC 3.5.2.9
   ATP + 2 H2O + 5-Oxoproline → ADP + L-Glutamate + H+ + Phosphate  (cytosol)
   Genes: WP_028008026.1

Terpenoid backbone biosynthesis
1. Hydroxymethylglutaryl-CoA lyase (HMGL), EC 4.1.3.4
   Hydroxymethylglutaryl CoA → Acetoacetate + Acetyl-CoA  (cytosol)
   Genes: WP_028006538.1

Energy Metabolism
1. Hydrogenase (menaquinone8: 2 protons) (HYD2)
   2 H+ [cytosol] + H2 [cytosol] + Menaquinone 8 [cytosol] → Menaquinol 8 [cytosol] + 2 H+ [extracellular space]
   Genes: WP_028007254.1 and WP_028007256.1 and WP_028007257.1

Citrate cycle (TCA cycle)
1. Isocitrate dehydrogenase (NAD) (ICDHx), EC 1.1.1.41
   Isocitrate + Nicotinamide adenine dinucleotide ⇌ 2-Oxoglutarate + CO2 + Nicotinamide adenine dinucleotide - reduced  (cytosol)
   Genes: WP_028007121.1

Anaplerotic Pathway
1. Lactate dehydrogenase (LACD)
   Menaquinol 8 + 2 Pyruvate + Dihydrolipoyl carrier protein LarG ⇌ 2 D-Lactate + Menaquinone 8 + Lipoyl carrier protein LarG  (cytosol)

Polyprenyl Metabolism
1. 2C-methyl-D-erythritol 2,4 cyclodiphosphate dehydratase (MECDPDH)
   2-C-methyl-D-erythritol 2,4-cyclodiphosphate + H+ → 1-hydroxy-2-methyl-2-(E)-butenyl 4-diphosphate + H2O  (cytosol)
   Genes: WP_028007970.1

Other
1. Ammomnium proton dissociation (NH3c)
   H+ + Ammonia ⇌ Ammonium  (cytosol)
   Genes: none (spontaneous)

Biomass and maintenance functions
1. Nucleoside-triphosphatase (ATP) (NTP1), EC 3.6.4.9
   ATP + H2O → ADP + H+ + Phosphate  (cytosol)
   Genes: WP_028006722.1 or WP_028007612.1
2. ATP maintenance requirement (ATPM), EC 3.6.1.15, 3.6.1.3, 3.6.1.5
   ATP + H2O → ADP + H+ + Phosphate  (cytosol)
   Genes: none (spontaneous)

Nitrite metabolism
1. NTRARz
   Nitrate + Reduced thioredoxin → H2O + Nitrite + Oxidized thioredoxin  (cytosol)
   Genes: WP_028007573.1

Gluconeogenesis
1. Pyruvate dehydrogenase (lipoamide) (PDHa), EC 1.2.4.1
   H+ + Pyruvate + Lipoamide → CO2 + S-Acetyldihydrolipoamide  (cytosol)
   Genes: WP_028007309.1
2. Pyruvate dehydrogenase (dihydrolipoamide) reversible (PDHbr), EC 2.3.1.12
   Coenzyme A + S-Acetyldihydrolipoamide ⇌ Acetyl-CoA + Dihydrolipoamide  (cytosol)
   Genes: WP_028007308.1

Respiration
1. Polyphosphate kinase (PPK2r)
   ATP + Diphosphate → ADP + Inorganic triphosphate  (cytosol)
   Genes: WP_028007497.1 or WP_051278554.1
2. Polyphosphate kinase (PPKr)
   ATP + Phosphate → ADP + Diphosphate  (cytosol)
   Genes: WP_028007497.1

Vitamin B6 metabolism
1. Pyridoxine oxidase (PYDXNO), EC 1.4.3.5
   O2 + Pyridoxine → Hydrogen peroxide + Pyridoxal  (cytosol)
   Genes: WP_020650953.1

Pyridoxine Metabolism
1. Pyridoxal oxidase (PYDXO), EC 1.4.3.5
   2 Hydrogen peroxide + Pyridoxamine → 2 H2O + Ammonium + 0.5 O2 + Pyridoxal  (cytosol)
   Genes: WP_020650953.1

Alternate Carbon source
1. Raffinose hydrolase (RAFHpp), EC 3.2.1.26
   H2O + Raffinose → D-Fructose + Melibiose  (periplasm)

Secondary transporters
1. D sorbitol transport in via proton symport (SBTt2)
   H+ [extracellular space] + D-Sorbitol [extracellular space] → H+ [cytosol] + D-Sorbitol [cytosol]
   Genes: WP_084615611.1

Alanine, aspartate and glutamate metabolism
1. Serine-pyruvate aminotransferase (SPTc), EC 2.6.1.51
   Pyruvate + L-Serine ⇌ L-Alanine + Hydroxypyruvate  (cytosol)
   Genes: WP_028007711.1

Cofactor and Prosthetic Group Metabolism
1. Hydrogen peroxide reductase (thioredoxin) (THIORDXi), EC 1.11.1.16
   Hydrogen peroxide + Reduced thioredoxin → 2 H2O + Oxidized thioredoxin  (cytosol)
   Genes: (WP_028006371.1 and WP_028006943.1) or (WP_028006371.1 and WP_084615606.1) or (WP_028008214.1 and WP_084615606.1)

Tryptophan metabolism
1. Tryptophan transaminase (TRPTA), EC 2.6.1.27
   2-Oxoglutarate + L-Tryptophan ⇌ L-Glutamate + Indolepyruvate  (cytosol)
   Genes: WP_028009482.1 or WP_043112199.1

UREA CYCLE
1. Urease (UREA), EC 3.5.1.5
   2 H+ + H2O + Urea → CO2 + 2 Ammonium  (cytosol)
   Genes: (WP_028006523.1 and WP_028006524.1 and WP_028006525.1) or (WP_028006520.1 and WP_028006521.1 and WP_028006522.1 and WP_028006523.1 and WP_028006524.1 and WP_028006525.1 and WP_028006526.1)